Pathway: Carbon fixation in photosynthetic organisms - Flavonifractor plautii
KEGG pathway fpla00710
Organism: Flavonifractor plautii (Prokaryotes > Bacteria > Clostridia > Flavonifractor)
Derived from the reference map by orthology, which does not show that the pathway is active here.
Class: Metabolism > Energy metabolism

[Reductive pentose phosphate cycle (Calvin cycle) (module M00165, partly present)]
Step 1: CO2 + D-Ribulose 1,5-bisphosphate => 3-Phospho-D-glycerate. Reaction R00024. No gene is listed for this step.
Step 2: 3-Phospho-D-glycerate => 3-Phospho-D-glyceroyl phosphate. ATP + 3-Phospho-D-glycerate <=> ADP + 3-Phospho-D-glyceroyl phosphate (R01512, EC 2.7.2.3). Catalysed by phosphoglycerate kinase: A4U99_02040.
Step 3: 3-Phospho-D-glyceroyl phosphate => D-Glyceraldehyde 3-phosphate. D-Glyceraldehyde 3-phosphate + Orthophosphate + NAD+ <=> 3-Phospho-D-glyceroyl phosphate + NADH + H+ (R01061, EC 1.2.1.12). Catalysed by glyceraldehyde 3-phosphate dehydrogenase (phosphorylating): A4U99_03655.
Step 4: D-Glyceraldehyde 3-phosphate <=> Glycerone phosphate (R01015, EC 5.3.1.1). Catalysed by triosephosphate isomerase (TIM): A4U99_01140, A4U99_02045.
Step 5: D-Glyceraldehyde 3-phosphate + Glycerone phosphate => D-Fructose 1,6-bisphosphate. D-Fructose 1,6-bisphosphate <=> Glycerone phosphate + D-Glyceraldehyde 3-phosphate (R01068, EC 4.1.2.13). Catalysed by fructose-bisphosphate aldolase, class II: A4U99_01130, A4U99_09310.
Step 6: D-Fructose 1,6-bisphosphate => D-Fructose 6-phosphate. D-Fructose 1,6-bisphosphate + H2O <=> D-Fructose 6-phosphate + Orthophosphate (R00762, EC 3.1.3.11). Catalysed by fructose-1,6-bisphosphatase III: A4U99_06970.
Step 7: D-Fructose 6-phosphate + D-Glyceraldehyde 3-phosphate <=> D-Erythrose 4-phosphate + D-Xylulose 5-phosphate (R01067, EC 2.2.1.1). Catalysed by transketolase: A4U99_07020, A4U99_07025, A4U99_13595, A4U99_13600.
Step 8: D-Erythrose 4-phosphate + Glycerone phosphate => Sedoheptulose 1,7-bisphosphate. Sedoheptulose 1,7-bisphosphate <=> Glycerone phosphate + D-Erythrose 4-phosphate (R01829, EC 4.1.2.13). Catalysed by fructose-bisphosphate aldolase, class II: A4U99_01130, A4U99_09310.
Step 9: From the product of step 7: D-Erythrose 4-phosphate + D-Fructose 6-phosphate => Sedoheptulose 7-phosphate + D-Glyceraldehyde 3-phosphate. Reaction R08575. No gene is listed for this step.
Step 10: From the product of step 8: Sedoheptulose 1,7-bisphosphate => Sedoheptulose 7-phosphate. Reaction R01845. No gene is listed for this step.
Step 11: Sedoheptulose 7-phosphate + D-Glyceraldehyde 3-phosphate <=> D-Ribose 5-phosphate + D-Xylulose 5-phosphate (R01641, EC 2.2.1.1). Catalysed by transketolase: A4U99_07020, A4U99_07025, A4U99_13595, A4U99_13600.
Step 12: D-Ribose 5-phosphate <=> D-Ribulose 5-phosphate (R01056, EC 5.3.1.6). Catalysed by ribose 5-phosphate isomerase B: A4U99_04190.
Step 13: From the product of step 11: D-Xylulose 5-phosphate => D-Ribulose 5-phosphate. D-Ribulose 5-phosphate <=> D-Xylulose 5-phosphate (R01529, EC 5.1.3.1). Catalysed by ribulose-phosphate 3-epimerase: A4U99_05265.
Step 14: D-Ribulose 5-phosphate => D-Ribulose 1,5-bisphosphate. Reaction R01523. No gene is listed for this step.

[Further reactions]
* Pyruvate => Phosphoenolpyruvate. ATP + Pyruvate + Orthophosphate <=> AMP + Phosphoenolpyruvate + Diphosphate (R00206, EC 2.7.9.1). Catalysed by pyruvate, orthophosphate dikinase: A4U99_00820.

[Compounds on the reference map, across all species]
H2O; CO2; Pyruvate; Oxaloacetate; L-Alanine; L-Aspartate; Phosphoenolpyruvate; D-Fructose 6-phosphate; Glycerone phosphate; D-Ribose 5-phosphate; D-Glyceraldehyde 3-phosphate; (S)-Malate; 3-Phospho-D-glycerate; D-Ribulose 5-phosphate; D-Xylulose 5-phosphate; 3-Phospho-D-glyceroyl phosphate; D-Erythrose 4-phosphate; D-Fructose 1,6-bisphosphate; Sedoheptulose 1,7-bisphosphate; D-Ribulose 1,5-bisphosphate; Sedoheptulose 7-phosphate

[Related pathways]
* Glycolysis / Gluconeogenesis; Phenylalanine, tyrosine and tryptophan biosynthesis; Glyoxylate and dicarboxylate metabolism; Other carbon fixation pathways
